Pathway: Tyrosine metabolism - Enterobacter pseudoroggenkampii
KEGG pathway epu00350
Organism: Enterobacter pseudoroggenkampii (Prokaryotes > Bacteria > Enterobacteria > Enterobacter)
Projected from a reference pathway through KEGG orthologs, so not all of it need apply to this organism.
Class: Metabolism > Amino acid metabolism

Homoprotocatechuate degradation, homoprotocatechuate => 2-oxohept-3-enedioate (module M00533, complete in this genome)
1. 3,4-Dihydroxyphenylacetate <=> 2-Hydroxy-5-carboxymethylmuconate semialdehyde. 3,4-Dihydroxyphenylacetate + Oxygen <=> 2-Hydroxy-5-carboxymethylmuconate semialdehyde (R03303, EC 1.13.11.15). Catalysed by 3,4-dihydroxyphenylacetate 2,3-dioxygenase: hpaD (QVH39_02915).
2. 2-Hydroxy-5-carboxymethylmuconate semialdehyde <=> 5-Carboxymethyl-2-hydroxymuconate. 2-Hydroxy-5-carboxymethylmuconate semialdehyde + NAD+ + H2O <=> 5-Carboxymethyl-2-hydroxymuconate + NADH + H+ (R04418, EC 1.2.1.60). Catalysed by 5-carboxymethyl-2-hydroxymuconic-semialdehyde dehydrogenase: hpaE (QVH39_02920).
3. 5-Carboxymethyl-2-hydroxymuconate <=> 5-Carboxy-2-oxohept-3-enedioate (R04379, EC 5.3.3.10). Catalysed by 5-carboxymethyl-2-hydroxymuconate isomerase: QVH39_02910.
4. 5-Carboxy-2-oxohept-3-enedioate => 2-Hydroxyhepta-2,4-dienedioate. 5-Carboxy-2-oxohept-3-enedioate <=> 2-Hydroxyhepta-2,4-dienedioate + CO2 (R04380, EC 4.1.1.68). Catalysed by 5-oxopent-3-ene-1,2,5-tricarboxylate decarboxylase / 2-hydroxyhepta-2,4-diene-1,7-dioate isomerase: hpaG (QVH39_02925).
5. 2-Hydroxyhepta-2,4-dienedioate <=> 2-Oxohept-3-enedioate. 2-Oxohept-3-enedioate <=> 2-Hydroxyhepta-2,4-dienedioate (R04134, EC 5.3.3.-). Catalysed by 5-oxopent-3-ene-1,2,5-tricarboxylate decarboxylase / 2-hydroxyhepta-2,4-diene-1,7-dioate isomerase: hpaG.

Further reactions
* L-Tyrosine <=> 3-(4-Hydroxyphenyl)pyruvate. L-Tyrosine + 2-Oxoglutarate <=> 3-(4-Hydroxyphenyl)pyruvate + L-Glutamate (R00734, EC 2.6.1.1, 2.6.1.57, 2.6.1.9). Catalysed by aspartate aminotransferase: aspC (QVH39_07590); histidinol-phosphate aminotransferase: hisC (QVH39_15120); aromatic-amino-acid transaminase: tyrB (QVH39_01530).
* 3,4-Dihydroxyphenylacetaldehyde => 3,4-Dihydroxyphenylacetate. 3,4-Dihydroxyphenylacetaldehyde + NAD+ + H2O <=> 3,4-Dihydroxyphenylacetate + NADH + H+ (R03300, EC 1.2.1.39). Catalysed by phenylacetaldehyde dehydrogenase: QVH39_10560.
* Tyramine => 4-Hydroxyphenylacetaldehyde. Tyramine + H2O + Oxygen <=> 4-Hydroxyphenylacetaldehyde + Ammonia + Hydrogen peroxide (R02382, EC 1.4.3.21). Catalysed by primary-amine oxidase: tynA (QVH39_10585).
* 4-Hydroxyphenylacetaldehyde <=> 4-Hydroxyphenylacetate. 4-Hydroxyphenylacetaldehyde + NAD+ + H2O <=> 4-Hydroxyphenylacetate + NADH + H+ (R02695, EC 1.2.1.39). Catalysed by phenylacetaldehyde dehydrogenase: QVH39_10560.
* 4-Hydroxyphenylacetate => 3,4-Dihydroxyphenylacetate. 4-Hydroxyphenylacetate + Oxygen + NADH + H+ <=> 3,4-Dihydroxyphenylacetate + NAD+ + H2O (R02698, EC 1.14.14.9). Catalysed by 4-hydroxyphenylacetate 3-monooxygenase: hpaB (QVH39_02885); flavin reductase (NADH): QVH39_02880.
* 2-Hydroxyhepta-2,4-dienedioate => 2,4-Dihydroxyhept-2-enedioate. 2-Hydroxyhepta-2,4-dienedioate + H2O <=> 2,4-Dihydroxyhept-2-enedioate (R06897, EC 4.2.1.-). Catalysed by 2-oxo-hept-3-ene-1,7-dioate hydratase: hpaH (QVH39_02905).
* 2,4-Dihydroxyhept-2-enedioate => Succinate semialdehyde. Succinate semialdehyde + Pyruvate <=> 2,4-Dihydroxyhept-2-enedioate (R01647, EC 4.1.2.52). Catalysed by 4-hydroxy-2-oxoheptanedioate aldolase: hpaI (QVH39_02900).
* Succinate semialdehyde => Succinate. Succinate semialdehyde + NAD+ + H2O <=> Succinate + NADH + H+ (R00713, EC 1.2.1.16). Catalysed by succinate-semialdehyde dehydrogenase / glutarate-semialdehyde dehydrogenase: QVH39_20820, QVH39_02840.
* Succinate semialdehyde => Succinate. Succinate semialdehyde + NADP+ + H2O <=> Succinate + NADPH + H+ (R00714, EC 1.2.1.16, 1.2.1.79). Catalysed by succinate-semialdehyde dehydrogenase / glutarate-semialdehyde dehydrogenase: QVH39_20820, QVH39_02840.
* 2-Oxohept-3-enedioate => 2,4-Dihydroxyhept-2-enedioate. 2-Oxohept-3-enedioate + H2O <=> 2,4-Dihydroxyhept-2-enedioate (R04132, EC 4.2.1.-). Catalysed by 2-oxo-hept-3-ene-1,7-dioate hydratase: hpaH.
* Dopamine => 3,4-Dihydroxyphenylacetaldehyde. Dopamine + H2O + Oxygen <=> 3,4-Dihydroxyphenylacetaldehyde + Ammonia + Hydrogen peroxide (R04300, EC 1.4.3.21). Catalysed by primary-amine oxidase: tynA.
* 3-Hydroxyphenylacetate => 3,4-Dihydroxyphenylacetate. 3-Hydroxyphenylacetate + Oxygen + NADH + H+ <=> 3,4-Dihydroxyphenylacetate + NAD+ + H2O (R03299, EC 1.14.14.9). Catalysed by 4-hydroxyphenylacetate 3-monooxygenase: hpaB; flavin reductase (NADH): QVH39_02880.
* 3,4-Dihydroxyphenylethyleneglycol <=> 3,4-Dihydroxymandelaldehyde. 3,4-Dihydroxyphenylethyleneglycol + NAD+ <=> 3,4-Dihydroxymandelaldehyde + NADH + H+ (R04880, EC 1.1.1.1). Catalysed by S-(hydroxymethyl)glutathione dehydrogenase / alcohol dehydrogenase: QVH39_11155; acetaldehyde dehydrogenase / alcohol dehydrogenase: adhE (QVH39_13265); alcohol dehydrogenase, propanol-preferring: adhP (QVH39_12135).

Modules complete in this genome
* Homoprotocatechuate degradation, homoprotocatechuate => 2-oxohept-3-enedioate (M00533)
